Cell cycle organisation > mitosis and meiosis > chromatin condensation > condensin I complex > component CAP-D2A
Amborella trichopoda, MapMan bin assignment (PLAZA 5.0)

Identifier: 13.3.1.2.1
Parent bin: Cell cycle organisation > mitosis and meiosis > chromatin condensation > condensin I complex

Genes assigned to this bin (1):
- ATR0745G001
